Protein pupylation in Streptomyces mangrovi

Class: Protein modification. Proteins placed by automatic annotation (unreviewed entries).

Other members. Genes: pafA (SAMN05192584_113145, A0A1I4FA32)
